Organism: Niabella drilacis. Proteins placed by automatic annotation (unreviewed entries).

Sub-pathway: GMP from XMP (L-Gln route)
Step 1 of 1: GMP synthase (glutamine-hydrolyzing) (EC 6.3.5.2). Genes: guaA (SAMN04487894_110102, A0A1G6VP66)
  XMP + L-glutamine + ATP + H2O = GMP + L-glutamate + AMP + diphosphate + 2 H(+) [RHEA:11680]

Pathway: GMP biosynthesis (purine metabolism) in Niabella drilacis.
